Glycerol degradation via glycerol kinase pathway in Sneathiella chungangensis

Class: Polyol metabolism. Proteins placed by automatic annotation (unreviewed entries).

Sub-pathway: sn-glycerol 3-phosphate from glycerol
Step 1 of 1: glycerol kinase (EC 2.7.1.30). Genes: glpK (GQF03_06190, A0A845MFT8)
  glycerol + ATP = sn-glycerol 3-phosphate + ADP + H(+) [RHEA:21644]
